L-isoleucine biosynthesis in Idiomarina zobellii

Class: Amino-acid biosynthesis. Proteins placed by automatic annotation (unreviewed entries).

Sub-pathway: L-isoleucine from 2-oxobutanoate
Step 4 of 4: branched-chain-amino-acid transaminase (EC 2.6.1.42). Genes: AFK76_00835 (A0A837NHL9)
  L-valine + 2-oxoglutarate = 3-methyl-2-oxobutanoate + L-glutamate [RHEA:24813]
  L-leucine + 2-oxoglutarate = 4-methyl-2-oxopentanoate + L-glutamate [RHEA:18321]
  L-isoleucine + 2-oxoglutarate = (S)-3-methyl-2-oxopentanoate + L-glutamate [RHEA:24801]
